Solyc01g079260.2 targets
Solanum lycopersicum, PlantRegMap

Method: promoter scan with the factor's binding motif, no further support

Genes with the motif in their promoter (144):
Solyc06g072650.1 Solyc10g050060.1 Solyc05g048780.1 Solyc02g087990.2 Solyc06g068520.2 Solyc10g052840.1 Solyc00g024670.1 Solyc08g041770.2 Solyc04g081570.2 Solyc01g097890.2 Solyc03g095550.1 Solyc03g123780.2 Solyc09g061260.1 Solyc01g105180.2 Solyc01g090680.2 Solyc07g061930.1 Solyc02g070290.2 Solyc05g026500.1 Solyc04g005150.2 Solyc00g015760.1 Solyc00g097760.1 Solyc01g005110.2 Solyc05g025540.1 Solyc12g005970.1 Solyc00g007060.2
Solyc06g063170.2 Solyc03g005220.2 Solyc11g044530.1 Solyc04g008290.2 Solyc02g080130.2 Solyc06g050210.2 Solyc03g097870.2 Solyc10g062030.1 Solyc07g056300.1 Solyc11g039420.1 Solyc09g092310.1 Solyc01g066610.2 Solyc12g007170.1 Solyc05g052500.2 Solyc12g088880.1 Solyc07g052770.2 G Solyc07g018180.1 Solyc03g113940.2 Solyc04g018080.2 Solyc07g047920.1 Solyc07g054980.1 Solyc03g013410.1 Solyc09g042290.1 Solyc01g095400.2
Solyc01g013780.1 Solyc01g008780.2 Solyc01g017010.1 Solyc03g033530.2 ABCC7 Solyc11g027790.1 Solyc09g065510.2 Solyc02g071470.2 Solyc03g006370.2 Solyc11g011610.1 Solyc06g018100.2 Solyc03g005130.1 Solyc01g065790.1 Solyc12g088020.1 Solyc01g098710.2 Solyc01g056950.1 Solyc06g073220.1 Solyc08g014580.2 Solyc10g008080.1 Solyc11g020210.1 Solyc12g056800.1 Solyc07g021600.1 Solyc02g071410.2 SCOA Solyc10g052810.1
Solyc12g005580.1 Solyc07g041420.1 Solyc10g018120.1 Solyc09g015900.1 Solyc03g058810.1 Solyc02g089660.1 Solyc09g056460.1 Solyc06g060490.2 Solyc02g076890.1 Solyc02g089270.1 Solyc00g153980.1 Solyc06g010230.2 Solyc03g033770.1 Solyc08g067510.1 Solyc03g026270.1 Solyc04g011480.2 Solyc04g014650.2 Solyc01g058490.1 Solyc03g006990.1 Solyc06g063350.1 Solyc04g072790.1 Solyc09g055580.1 Solyc03g058610.1 Solyc03g019910.2 Solyc00g056180.1
Solyc00g005490.1 Solyc07g061870.1 Solyc01g088840.1 Solyc06g050470.1 Solyc10g044750.1 Solyc00g006830.2 Solyc09g016930.1 Solyc09g065720.2 Solyc04g077230.1 Solyc03g113600.2 Solyc01g058040.1 Solyc06g048670.2 Solyc03g120870.2 Solyc07g042980.2 Solyc00g324530.1 Solyc09g018530.1 Solyc12g035600.1 Solyc11g011620.1 Solyc11g005220.1 Solyc01g065780.1 Solyc08g067390.2 Solyc02g078810.2 Solyc06g019130.1 Solyc09g075680.1 Solyc01g034050.1
Solyc01g066020.1 Solyc08g065440.2 Solyc03g124030.2 Solyc03g051730.1 Solyc02g050180.2 Solyc03g114630.1 Solyc08g062330.2 Solyc10g044870.1 Solyc11g043210.1 Solyc01g049900.2 Solyc02g090610.1 Solyc01g017930.1 Solyc03g065130.1 Solyc06g019160.1 Solyc07g043350.1 Solyc10g074810.1 Solyc03g065140.1 Solyc03g058820.1 Solyc08g066270.1
